Organism: Peltaster fructicola. Proteins placed by automatic annotation (unreviewed entries).

Member: acyl-CoA oxidase (EC 1.3.3.6). Genes: AMS68_002916 (A0A6H0XRZ5)
  a 2,3-saturated acyl-CoA + O2 = a (2E)-enoyl-CoA + H2O2 [RHEA:38959]

Pathway: peroxisomal fatty acid beta-oxidation (lipid metabolism) in Peltaster fructicola.
